One subsystem of EMBL GEMs Alkalimonas amylolytica CGMCC 1 3430, a genome-scale metabolic model of Alkalimonas amylolytica CGMCC 1 3430: 5 reactions and 1 gene.
The model file names no subsystems; reactions are grouped by the subsystem or pathway that their identifiers have in BiGG, VMH, KEGG or MetaCyc, so a group may be only a fragment of its pathway.

1. 4 hydroxyphenylacetate 3 monooxygenase nadh, EC 1.14.14.9
   H+ + NADH + O2 + 4-Hydroxyphenylacetate -> H2O + NAD+ + 3-4-Dihydroxyphenylacetate  (cytosol)

2. 3 4 dihydroxyphenylacetate 2 3 dioxygenase, EC 1.13.11.15
   O2 + 3-4-Dihydroxyphenylacetate -> H+ + 2-Hydroxy-5-carboxymethylmuconate-Semialdehyde  (cytosol)

3. 4 carboxy 2 hydroxymuconate 6 semialdehyde dehydrogenase, EC 1.2.1.60
   H2O + NAD+ + 2-Hydroxy-5-carboxymethylmuconate-Semialdehyde -> 2 H+ + NADH + 5-Carboxymethyl-2-hydroxymuconate  (cytosol)

4. 5 carboxymethyl 2 hydroxymuconate delta isomerase, EC 5.3.3.10
   5-Carboxymethyl-2-hydroxymuconate -> 5-Carboxy-2-oxohept-3-enedioate  (cytosol)

5. 5 carboxy 2 oxohept 3 enedioate decarboxylation
   H+ + 5-Carboxy-2-oxohept-3-enedioate -> CO2 + 2-Hydroxyhepta-2-4-dienedioate  (cytosol)
   Genes: WP_091344183.1

Subsystem: 4 hydroxyphenylacetate catabolism